MapMan bin: Cell wall organisation > hemicellulose > heteromannan > modification and degradation > mannan O-acetyltransferase (MOAT)
Species: Salvia bowleyana
Database: MapMan bin assignment (PLAZA 5.0)
Identifier: 21.2.3.2.1
Parent bin: Cell wall organisation > hemicellulose > heteromannan > modification and degradation

Genes assigned to this bin (5):
SalBow1G2132 SalBow1G1990 SalBow8G0072 SalBow1G1133 SalBow3G3297
